# Nicotinate and nicotinamide metabolism - Thermosipho ferrireducens
KEGG pathway tfe00760
Organism: Thermosipho ferrireducens (Prokaryotes > Bacteria > Thermotogota > Thermosipho)
Genes are placed on KEGG's reference pathway by orthology. The organism may not use every step.
Class: Metabolism > Metabolism of cofactors and vitamins

## NAD biosynthesis, aspartate => quinolinate => NAD (module M00115, complete in this genome)
1) L-Aspartate => Iminoaspartate. L-Aspartate + NAD+ <=> Iminoaspartate + NADH + H+ (R07410, EC 1.4.1.21). Catalysed by aspartate dehydrogenase: nadX (JYK00_01480). Alternatively: L-Aspartate + NADP+ <=> Iminoaspartate + NADPH + H+ (R07407, EC 1.4.1.21). Catalysed by aspartate dehydrogenase: nadX.
2) Iminoaspartate => Quinolinate. Quinolinate + 2 H2O + Orthophosphate <=> Iminoaspartate + Glycerone phosphate (R04292, EC 2.5.1.72). Catalysed by quinolinate synthase: nadA (JYK00_01475).
3) Quinolinate => Nicotinate D-ribonucleotide. Nicotinate D-ribonucleotide + Diphosphate + CO2 <=> Quinolinate + 5-Phospho-alpha-D-ribose 1-diphosphate (R03348, EC 2.4.2.19). Catalysed by nicotinate-nucleotide pyrophosphorylase (carboxylating): nadC (JYK00_01470).
4) Nicotinate D-ribonucleotide <=> Deamino-NAD+. ATP + Nicotinate D-ribonucleotide <=> Diphosphate + Deamino-NAD+ (R03005, EC 2.7.7.18). Catalysed by nicotinate-nucleotide adenylyltransferase: nadD (JYK00_04695).
5) Deamino-NAD+ => NAD+. ATP + Deamino-NAD+ + Ammonia <=> AMP + Diphosphate + NAD+ (R00189, EC 6.3.1.5). Catalysed by NAD+ synthase: nadE (JYK00_09190). Alternatively: ATP + Deamino-NAD+ + L-Glutamine + H2O <=> AMP + Diphosphate + NAD+ + L-Glutamate (R00257, EC 6.3.5.1). Catalysed by NAD+ synthase (glutamine-hydrolysing): JYK00_06610.

## Further reactions
Nicotinate => 6-Hydroxynicotinate. Nicotinate + NADP+ + H2O <=> 6-Hydroxynicotinate + NADPH + H+ (R01720, EC 1.17.1.5). Catalysed by nicotinate dehydrogenase small FeS subunit: JYK00_05500.
Nicotinate D-ribonucleotide <=> Nicotinate. Nicotinate D-ribonucleotide + Diphosphate + ADP + Orthophosphate <=> Nicotinate + 5-Phospho-alpha-D-ribose 1-diphosphate + ATP + H2O + H+ (R01724, EC 6.3.4.21). Catalysed by nicotinate phosphoribosyltransferase: JYK00_04520.
Nicotinate D-ribonucleotide => Nicotinate D-ribonucleoside. Nicotinate D-ribonucleotide + H2O <=> Nicotinate D-ribonucleoside + Orthophosphate (R03346, EC 3.1.3.5). Catalysed by 5'/3'-nucleotidase: surE (JYK00_02495); 5'-nucleotidase / UDP-sugar diphosphatase: JYK00_00085.
Nicotinate D-ribonucleoside <=> Nicotinate. Nicotinate D-ribonucleoside + Orthophosphate <=> Nicotinate + alpha-D-Ribose 1-phosphate + H+ (R02295, EC 2.4.2.1). Catalysed by purine-nucleoside phosphorylase: JYK00_08855, JYK00_03320.
Deamino-NAD+ => Nicotinate D-ribonucleotide. Deamino-NAD+ + H2O <=> AMP + Nicotinate D-ribonucleotide (R03004, EC 3.6.1.9). Catalysed by nucleoside triphosphate diphosphatase: mazG (JYK00_06875).
Nicotinamide => Nicotinate. Nicotinamide + H2O <=> Nicotinate + Ammonia (R01268, EC 3.5.1.19). Catalysed by nicotinamidase/pyrazinamidase: JYK00_09120.
NAD+ => Nicotinamide D-ribonucleotide. NAD+ + H2O <=> AMP + Nicotinamide D-ribonucleotide (R00103, EC 3.6.1.9). Catalysed by nucleoside triphosphate diphosphatase: mazG.
Nicotinamide D-ribonucleotide <=> NAD+. ATP + Nicotinamide D-ribonucleotide <=> Diphosphate + NAD+ (R00137, EC 2.7.7.18). Catalysed by nicotinate-nucleotide adenylyltransferase: nadD.
NAD+ => NADP+. ATP + NAD+ <=> ADP + NADP+ (R00104, EC 2.7.1.23). Catalysed by NAD+ kinase: JYK00_06925.
NAD+ => Nicotinamide. NAD+ + Histone N6-acetyl-L-lysine + H2O <=> Nicotinamide + Histone-L-lysine + O-Acetyl-ADP-ribose + H+ (R10633, EC 2.3.1.286). Catalysed by NAD-dependent protein deacetylase/lipoamidase: JYK00_09655.
NAD+ => Nicotinamide. NAD+ + Protein N6-acetyl-L-lysine + H2O <=> Nicotinamide + Protein lysine + O-Acetyl-ADP-ribose + H+ (R10634, EC 2.3.1.286). Catalysed by NAD-dependent protein deacetylase/lipoamidase: JYK00_09655.
Nicotinamide D-ribonucleotide => Nicotinamide-beta-riboside. Nicotinamide D-ribonucleotide + H2O <=> Nicotinamide-beta-riboside + Orthophosphate (R02323, EC 3.1.3.5). Catalysed by 5'/3'-nucleotidase: surE; 5'-nucleotidase / UDP-sugar diphosphatase: JYK00_00085.
Nicotinamide-beta-riboside <=> Nicotinamide. Nicotinamide-beta-riboside + Orthophosphate <=> Nicotinamide + alpha-D-Ribose 1-phosphate (R02294, EC 2.4.2.1). Catalysed by purine-nucleoside phosphorylase: JYK00_08855, JYK00_03320.

## Modules complete in this genome
NAD biosynthesis, aspartate => quinolinate => NAD (M00115)
